Carbohydrate-active enzymes of one genome, by CAZy family (locus or protein name [GenBank protein]).
Glycoside Hydrolases (GH) in 9 proteins; GlycosylTransferases (GT) in 52 proteins; Carbohydrate Esterases (CE) in 4 proteins; Carbohydrate-Binding Modules (CBM) in 6 proteins

GH3
  MWN48_11245 [UPF29844.1]
GH5
  MWN48_10125 [UPF29640.1]
GH13
  MWN48_05555 [UPF31155.1]
GH23
  MWN48_07445 [UPF29136.1]
GH23+CBM50+CBM50+CBM50+CBM50
  MWN48_03975 [UPF30856.1]
GH25
  MWN48_01520 [UPF30387.1]
GH73
  MWN48_07995 (fragment) [UPF29241.1]
GH73+CBM50
  MWN48_01355 [UPF30354.1]
GH171
  MWN48_02320 [UPF30536.1]
GT2
  MWN48_08210 [UPF29283.1]
  MWN48_10110 [UPF29637.1]
  MWN48_08350 [UPF29310.1]
  MWN48_09330 [UPF29497.1]
  MWN48_08205 [UPF29282.1]
  MWN48_09280 [UPF29487.1]
  MWN48_09320 [UPF29495.1]
  MWN48_10705 [UPF29752.1]
  MWN48_01650 [UPF30410.1]
  MWN48_12100 [UPF30009.1]
  MWN48_09300 [UPF29491.1]
  MWN48_01630 [UPF30406.1]
  MWN48_01585 [UPF30397.1]
  MWN48_01010 [UPF30292.1]
  MWN48_01635 [UPF30407.1]
  MWN48_01580 [UPF30396.1]
  MWN48_02635 [UPF30598.1]
  MWN48_05055 [UPF31060.1]
  MWN48_01780 [UPF30436.1]
  MWN48_03755 [UPF30813.1]
  MWN48_04780 [UPF31007.1]
  MWN48_02210 [UPF30519.1]
  MWN48_02215 [UPF30520.1]
GT4
  MWN48_01560 [UPF30392.1]
  MWN48_07530 [UPF29152.1]
  MWN48_01565 [UPF30393.1]
  MWN48_11225 (BshA) [UPF29840.1]
  MWN48_09295 [UPF29490.1]
  MWN48_01590 [UPF30398.1]
  MWN48_09335 [UPF29498.1]
  MWN48_01640 [UPF30408.1]
  MWN48_08195 [UPF29280.1]
  MWN48_01755 [UPF30431.1]
GT5
  MWN48_04515 (fragment) [UPF30960.1]
GT9
  MWN48_03720 [UPF31319.1]
GT19
  MWN48_03010 (LpxB) [UPF30670.1]
GT28
  MWN48_07230 (MurG) [UPF29095.1]
GT30
  MWN48_06050 [UPF31252.1]
GT51
  MWN48_04470 [UPF30951.1]
  MWN48_02520 (PbpC) [UPF30575.1]
  MWN48_04005 [UPF30862.1]
  MWN48_03100 (MtgA) [UPF30688.1]
GT119
  MWN48_03470 (RodA) [UPF30759.1]
  MWN48_07225 [UPF29094.1]
GTnc
  MWN48_11320 [UPF29859.1]
  MWN48_01620 [UPF30404.1]
  MWN48_01655 [UPF30411.1]
  MWN48_08190 [UPF29279.1]
  MWN48_10130 [UPF29641.1]
  MWN48_00430 [UPF30182.1]
  MWN48_08510 [UPF29341.1]
  MWN48_05855 [UPF31215.1]
CE4
  MWN48_05495 [UPF31146.1]
  MWN48_02665 [UPF30604.1]
CE11
  MWN48_10315 [UPF29676.1]
CE14
  MWN48_11755 (Bshb1) [UPF29945.1]
CBM50
  MWN48_02110 (LysM) [UPF30500.1]
CBM50+CBM50+CBM50
  MWN48_01420 [UPF30367.1]
  MWN48_08040 [UPF29250.1]
CBM50+CBM50+CBM50+CBM50
  MWN48_08035 [UPF29249.1]

This is Flavobacterium psychrophilum FPS-S6-R17.